Organism: Setaria viridis
Source: MapMan bin assignment (PLAZA 5.0)

Genes assigned to this bin (1):
- LOC117852260 (protein gamma response 1)

MapMan bin: Cell cycle organisation > mitosis and meiosis > meiotic recombination > meiotic double strand break processing > ssDNA endonuclease (COM1/SAE2)
Identifier: 13.3.5.3.3
Parent bin: Cell cycle organisation > mitosis and meiosis > meiotic recombination > meiotic double strand break processing
